Organism: Magnolia biondii
Source: MapMan bin assignment (PLAZA 5.0)

Somatic topoisomerase VI complex (5):
MBI09_g40619_MAGBIO, MBI02_g24793_MAGBIO, MBI14_g28308_MAGBIO, MBI01_g15753_MAGBIO, MBI04_g09599_MAGBIO

MapMan bin: Cell cycle organisation > DNA replication > endoreduplication
Identifier: 13.2.6
Parent bin: Cell cycle organisation > DNA replication
Child terms with annotated genes: Cell cycle organisation > DNA replication > endoreduplication > somatic DNA topoisomerase VI complex (5)
